Pathway: Ubiquinone and other terpenoid-quinone biosynthesis - Turicibacter sanguinis
KEGG pathway tsg00130
Organism: Turicibacter sanguinis (Prokaryotes > Bacteria > other Bacillota > Turicibacter)
Projected from a reference pathway through KEGG orthologs, so not all of it need apply to this organism.
Class: Metabolism > Metabolism of cofactors and vitamins

## Reactions
2,3-Dimethyl-5-phytylquinol <=> gamma-Tocopherol (R07502, EC 5.5.1.24). Catalysed by tocopherol cyclase: HLK68_04145.
2-Methyl-6-phytylquinol <=> delta-Tocopherol (R07503, EC 5.5.1.24). Catalysed by tocopherol cyclase: HLK68_04145.
6-Geranylgeranyl-2,3-dimethylbenzene-1,4-diol => gamma-Tocotrienol. gamma-Tocotrienol <=> 6-Geranylgeranyl-2,3-dimethylbenzene-1,4-diol (R10624, EC 5.5.1.24). Catalysed by tocopherol cyclase: HLK68_04145.
6-Geranylgeranyl-2-methylbenzene-1,4-diol => delta-Tocotrienol. delta-Tocotrienol <=> 6-Geranylgeranyl-2-methylbenzene-1,4-diol (R10623, EC 5.5.1.24). Catalysed by tocopherol cyclase: HLK68_04145.
4-Hydroxybenzoate + all-trans-Polyprenyl diphosphate => 4-Hydroxy-3-polyprenylbenzoate. all-trans-Polyprenyl diphosphate + 4-Hydroxybenzoate <=> 4-Hydroxy-3-polyprenylbenzoate + Diphosphate (R05000, EC 2.5.1.39). Catalysed by 4-hydroxybenzoate polyprenyltransferase: HLK68_03595.
4-Hydroxy-3-polyprenylbenzoate => 2-Polyprenylphenol. 2-Polyprenylphenol + CO2 <=> 4-Hydroxy-3-polyprenylbenzoate (R04985, EC 4.1.1.98). Catalysed by 4-hydroxy-3-polyprenylbenzoate decarboxylase: HLK68_03600; flavin prenyltransferase: HLK68_03590.
